Organism: Geodermatophilus saharensis. Proteins placed by automatic annotation (unreviewed entries).

Other members. Genes: SAMN04488107_4262 (A0A239IB05)

Pathway: dTDP-L-rhamnose biosynthesis (carbohydrate biosynthesis) in Geodermatophilus saharensis.
